Pathway: Nitrogen metabolism - Kozakia baliensis
KEGG pathway kba00910
Organism: Kozakia baliensis (Prokaryotes > Bacteria > Alphaproteobacteria > Kozakia)
Derived from the reference map by orthology, which does not show that the pathway is active here.
Class: Metabolism > Energy metabolism

The biological process of the nitrogen cycle is a complex interplay among different microorganisms catalyzing different reactions, where nitrogen is found in various oxidation states ranging from +5 in nitrate to -3 in ammonia. The core nitrogen cycle involves four reduction pathways and two oxidation pathways. Nitrogen fixation is the process of reducing atmospheric molecular nitrogen to ammonia, a biologically useful reduced form incorporated into amino acids and other vital compounds. The ability of fixing atmospheric nitrogen by the nitrogenase enzyme complex is present in restricted prokaryotes (diazotrophs). The other reduction pathways are assimilatory nitrate reduction and dissimilatory nitrate reduction both for conversion to ammonia, and denitrification. Denitrification is a respiration in which nitrate or nitrite is reduced as a terminal electron acceptor under low oxygen or anoxic conditions, producing gaseous nitrogen compounds (N2, NO and N2O) to the atmosphere. The two oxidation pathways are nitrification and anaerobic ammonium oxidation (anammox). Nitrification is the oxidation of ammonia (NH3) with oxygen into nitrite followed by the oxidation of nitrite into nitrate. The first step is performed by ammonia-oxidizing microorganisms (e.g., Nitrosomonas and Nitrosococcus) and the second step by nitrite-oxidizing microorganisms (e.g., Nitrobacter). Anammox is a biochemical process of oxidizing ammonium (NH4+) into dinitrogen gas (N2) using nitrite as an electron acceptor. It occurs in the anammoxosome, a membrane bound compartment inside the cytoplasm, of anammox bacteria (e.g., Planctomycetes).

## Reactions
* Ammonia => L-Glutamine. ATP + L-Glutamate + Ammonia <=> ADP + Orthophosphate + L-Glutamine (R00253, EC 6.3.1.2). Catalysed by glutamine synthetase: glnA (A0U89_12785).
* L-Glutamate <=> Ammonia. L-Glutamate + NADP+ + H2O <=> 2-Oxoglutarate + Ammonia + NADPH + H+ (R00248, EC 1.4.1.13). Catalysed by glutamate synthase (NADPH) large chain: A0U89_03520; glutamate synthase (NADPH) small chain: A0U89_03515.
* L-Glutamine => L-Glutamate. 2 L-Glutamate + NADP+ <=> L-Glutamine + 2-Oxoglutarate + NADPH + H+ (R00114, EC 1.4.1.13). Catalysed by glutamate synthase (NADPH) large chain: A0U89_03520; glutamate synthase (NADPH) small chain: A0U89_03515.
* CO2 => HCO3-. HCO3- + H+ <=> CO2 + H2O (R10092, EC 4.2.1.1). Catalysed by carbonic anhydrase: A0U89_05910.
* 2-Nitropropane => Nitrite. Ethylnitronate + Oxygen + Reduced FMN <=> Acetaldehyde + Nitrite + FMN + H2O (R00025, EC 1.13.12.16). Catalysed by nitronate monooxygenase: A0U89_06065.

## Compounds on the reference map, across all species
Oxygen; CO2; Ammonia; L-Glutamate; Formate; L-Glutamine; Nitrite; Carbamoyl phosphate; Hydroxylamine; Nitrate; HCO3-; Formamide; Nitric oxide; Nitrogen; Nitrile; Nitrous oxide; Cyanate; Carbamate; Hydrazine; Nitroalkane

## Related pathways
* Arginine biosynthesis; Alanine, aspartate and glutamate metabolism; Cyanoamino acid metabolism; Glyoxylate and dicarboxylate metabolism; Methane metabolism; Other carbon fixation pathways
